A KEGG organism pathway
Organism: Tuanshanicoccus yangjingiae (Prokaryotes > Bacteria > Bacilli > Tuanshanicoccus)
Projected from a reference pathway through KEGG orthologs, so not all of it need apply to this organism.
Only part of this genome's gene assignments is listed here.

Reaction sequence 1 (genes listed for only part of it):
1. beta-D-Glucose 6-phosphate => D-Glucono-1,5-lactone 6-phosphate. Reaction R02736 or R10907.
2. D-Glucono-1,5-lactone 6-phosphate => 6-Phospho-D-gluconate. Reaction R02035.
3. 6-Phospho-D-gluconate => D-Ribulose 5-phosphate. 6-Phospho-D-gluconate + NADP+ <=> D-Ribulose 5-phosphate + CO2 + NADPH + H+ (R01528, EC 1.1.1.44). Catalysed by 6-phosphogluconate dehydrogenase: gndA (JDW14_04695). Alternatively: 6-Phospho-D-gluconate + NAD+ <=> D-Ribulose 5-phosphate + CO2 + NADH + H+ (R10221, EC 1.1.1.343). Catalysed by 6-phosphogluconate dehydrogenase: gndA.
4. D-Ribulose 5-phosphate <=> D-Xylulose 5-phosphate. Reaction R01529.
5. From the product of step 3: D-Ribulose 5-phosphate <=> D-Ribose 5-phosphate. D-Ribose 5-phosphate <=> D-Ribulose 5-phosphate (R01056, EC 5.3.1.6). Catalysed by ribose 5-phosphate isomerase A: rpiA (JDW14_01535).
6. D-Ribose 5-phosphate + D-Xylulose 5-phosphate <=> Sedoheptulose 7-phosphate + D-Glyceraldehyde 3-phosphate. Sedoheptulose 7-phosphate + D-Glyceraldehyde 3-phosphate <=> D-Ribose 5-phosphate + D-Xylulose 5-phosphate (R01641, EC 2.2.1.1). Catalysed by transketolase: tkt (JDW14_01085).
7. Sedoheptulose 7-phosphate + D-Glyceraldehyde 3-phosphate <=> D-Erythrose 4-phosphate + D-Fructose 6-phosphate. Reaction R08575.
8. D-Erythrose 4-phosphate + D-Xylulose 5-phosphate <=> D-Fructose 6-phosphate + D-Glyceraldehyde 3-phosphate. D-Fructose 6-phosphate + D-Glyceraldehyde 3-phosphate <=> D-Erythrose 4-phosphate + D-Xylulose 5-phosphate (R01067, EC 2.2.1.1). Catalysed by transketolase: tkt.
9. D-Fructose 6-phosphate <=> alpha-D-Glucose 6-phosphate. Reaction R13199.
10. alpha-D-Glucose 6-phosphate <=> beta-D-Glucose 6-phosphate. Reaction R02739.

Further reactions:
* D-Fructose 6-phosphate => D-Fructose 1,6-bisphosphate. ATP + D-Fructose 6-phosphate <=> ADP + D-Fructose 1,6-bisphosphate (R00756, EC 2.7.1.11). Catalysed by 6-phosphofructokinase 1: pfkA (JDW14_03985).
* alpha-D-Ribose 1-phosphate <=> D-Ribose 5-phosphate (R01057, EC 5.4.2.7). Catalysed by phosphopentomutase: deoB (JDW14_05550).
* 2-Deoxy-D-ribose 1-phosphate <=> 2-Deoxy-D-ribose 5-phosphate (R02749, EC 5.4.2.7). Catalysed by phosphopentomutase: deoB.

The pathway described above: Pentose phosphate pathway - Tuanshanicoccus yangjingiae
KEGG pathway tya00030
Class: Metabolism > Carbohydrate metabolism
